Organism: Zea mays
Source: MapMan bin assignment (MapMan store resource 537)

Genes assigned to this bin (10):
- LOC100217254 (uncharacterized LOC100217254)
- LOC100279773 (uncharacterized LOC100279773)
- LOC100281414 (uncharacterized LOC100281414)
- LOC103629369 (rho GTPase-activating protein REN1)
- LOC103633525 (rho GTPase-activating protein 7)
- LOC103633789 (rho GTPase-activating protein 7)
- LOC103636622 (rho GTPase-activating protein 7)
- LOC103638184 (rho GTPase-activating protein REN1)
- Zm00001d021608
- Zm00001d024361

MapMan bin: Multi-process regulation > ROP-GTPase regulatory system > RopGAP GTPase-activating activities > ROP-activating protein (RenGAP)
Identifier: 27.5.2.2
Parent bin: Multi-process regulation > ROP-GTPase regulatory system > RopGAP GTPase-activating activities
